Organism: Arabidopsis thaliana
Source: MapMan bin assignment (PLAZA 5.0)

Genes assigned to this bin (1):
- ZDS (zeta-carotene desaturase)

MapMan bin: Secondary metabolism > terpenoids > carotenoid biosynthesis > carotenes > zeta-carotene desaturase (ZDS)
Identifier: 9.1.6.1.4
Parent bin: Secondary metabolism > terpenoids > carotenoid biosynthesis > carotenes
